Organism: Triticum turgidum
Source: MapMan bin assignment (PLAZA 5.0)

Genes assigned to this bin (5):
TRITD4Av1G175410, TRITD4Bv1G028370, TRITD5Av1G220110, TRITD5Bv1G217890, TRITD6Bv1G163980

MapMan bin: Protein biosynthesis > translation initiation > Pre-Initiation Complex (PIC) module > eIF3 mRNA-to-PIC binding complex > component eIF3b
Identifier: 17.4.1.3.2
Parent bin: Protein biosynthesis > translation initiation > Pre-Initiation Complex (PIC) module > eIF3 mRNA-to-PIC binding complex
